Heparan sulfate biosynthesis in Phocoena sinus

Class: Glycan metabolism. Proteins placed by automatic annotation (unreviewed entries).

Member: [heparan sulfate]-glucosamine N-sulfotransferase (EC 2.8.2.8). Genes: NDST1 (A0A8C9CBA8)
  alpha-D-glucosaminyl-[heparan sulfate](n) + 3'-phosphoadenylyl sulfate = N-sulfo-alpha-D-glucosaminyl-[heparan sulfate](n) + adenosine 3',5'-bisphosphate + 2 H(+) [RHEA:21980]
Member: protein xylosyltransferase (EC 2.4.2.26). Genes: XYLT1 (A0A8C9BJ49), XYLT2 (A0A8C9C322)
  L-seryl-[protein] + UDP-alpha-D-xylose = 3-O-(beta-D-xylosyl)-L-seryl-[protein] + UDP + H(+) [RHEA:50192]
Other members. Genes: NDST4 (A0A8C9AXZ9), NDST3 (A0A8C9B3S7), NDST2 (A0A8C9E7T3)
